Organism: Petunia axillaris
Source: MapMan bin assignment (PLAZA 5.0)

Genes assigned to this bin (2):
- Peaxi162Scf00009g00026
- Peaxi162Scf00710g00534

MapMan bin: Coenzyme metabolism > coenzyme A biosynthesis > pantothenate kinase
Identifier: 7.4.2
Parent bin: Coenzyme metabolism > coenzyme A biosynthesis
